Organism: Ananas comosus
Source: PlantRegMap
Method: promoter scan with the factor's binding motif, no further support

Genes with the motif in their promoter (1824):
Aco000006, Aco000009, Aco000010, Aco000030, Aco000035, Aco000064, Aco000077, Aco000136, Aco000141, Aco000144, Aco000168, Aco000182, Aco000184, Aco000186, Aco000190, Aco000194, Aco000197, Aco000199, Aco000201, Aco000223, Aco000230, Aco000235, Aco000238, Aco000243, Aco000251,
Aco000252, Aco000256, Aco000274, Aco000306, Aco000346, Aco000357, Aco000375, Aco000390, Aco000400, Aco000407, Aco000410, Aco000415, Aco000427, Aco000437, Aco000460, Aco000475, Aco000506, Aco000507, Aco000509, Aco000510, Aco000519, Aco000521, Aco000544, Aco000558, Aco000560,
Aco000580, Aco000612, Aco000635, Aco000640, Aco000650, Aco000666, Aco000669, Aco000705, Aco000706, Aco000707, Aco000733, Aco000767, Aco000769, Aco000772, Aco000788, Aco000794, Aco000821, Aco000827, Aco000832, Aco000833, Aco000849, Aco000875, Aco000883, Aco000922, Aco000941,
Aco000962, Aco000991, Aco001003, Aco001021, Aco001024, Aco001031, Aco001042, Aco001047, Aco001048, Aco001059, Aco001076, Aco001095, Aco001131, Aco001135, Aco001140, Aco001160, Aco001196, Aco001198, Aco001202, Aco001203, Aco001237, Aco001250, Aco001267, Aco001274, Aco001276,
Aco001301, Aco001310, Aco001324, Aco001332, Aco001339, Aco001348, Aco001350, Aco001356, Aco001389, Aco001414, Aco001421, Aco001431, Aco001437, Aco001441, Aco001459, Aco001484, Aco001486, Aco001497, Aco001503, Aco001516, Aco001534, Aco001550, Aco001571, Aco001603, Aco001622,
Aco001637, Aco001642, Aco001671, Aco001741, Aco001746, Aco001747, Aco001773, Aco001774, Aco001819, Aco001820, Aco001830, Aco001840, Aco001871, Aco001885, Aco001887, Aco001891, Aco001896, Aco001911, Aco001918, Aco001924, Aco001965, Aco001968, Aco001975, Aco001980, Aco002015,
Aco002023, Aco002037, Aco002043, Aco002080, Aco002107, Aco002111, Aco002115, Aco002119, Aco002120, Aco002139, Aco002153, Aco002154, Aco002176, Aco002199, Aco002206, Aco002212, Aco002218, Aco002219, Aco002245, Aco002254, Aco002265, Aco002276, Aco002280, Aco002289, Aco002300,
Aco002321, Aco002369, Aco002370, Aco002402, Aco002407, Aco002432, Aco002442, Aco002477, Aco002494, Aco002496, Aco002511, Aco002521, Aco002539, Aco002542, Aco002543, Aco002548, Aco002567, Aco002570, Aco002642, Aco002658, Aco002664, Aco002680, Aco002729, Aco002738, Aco002743,
Aco002747, Aco002748, Aco002760, Aco002768, Aco002774, Aco002800, Aco002822, Aco002852, Aco002875, Aco002882, Aco002888, Aco002919, Aco002920, Aco002932, Aco002938, Aco002954, Aco002963, Aco002969, Aco002973, Aco002994, Aco002998, Aco003033, Aco003051, Aco003071, Aco003087,
Aco003098, Aco003103, Aco003114, Aco003117, Aco003129, Aco003134, Aco003135, Aco003137, Aco003142, Aco003146, Aco003150, Aco003152, Aco003157, Aco003158, Aco003187, Aco003209, Aco003212, Aco003249, Aco003262, Aco003270, Aco003296, Aco003328, Aco003335, Aco003353, Aco003368,
Aco003383, Aco003397, Aco003411, Aco003415, Aco003468, Aco003491, Aco003533, Aco003548, Aco003554, Aco003555, Aco003567, Aco003571, Aco003588, Aco003611, Aco003614, Aco003622, Aco003625, Aco003629, Aco003641, Aco003672, Aco003684, Aco003688, Aco003730, Aco003738, Aco003747,
Aco003761, Aco003765, Aco003774, Aco003807, Aco003811, Aco003818, Aco003830, Aco003833, Aco003849, Aco003886, Aco003902, Aco003934, Aco003977, Aco003996, Aco004007, Aco004021, Aco004027, Aco004034, Aco004036, Aco004038, Aco004044, Aco004051, Aco004102, Aco004108, Aco004109,
Aco004114, Aco004115, Aco004122, Aco004131, Aco004132, Aco004135, Aco004144, Aco004198, Aco004213, Aco004219, Aco004223, Aco004252, Aco004257, Aco004258, Aco004261, Aco004269, Aco004301, Aco004312, Aco004323, Aco004335, Aco004347, Aco004376, Aco004415, Aco004441, Aco004465,
Aco004485, Aco004495, Aco004522, Aco004525, Aco004557, Aco004571, Aco004580, Aco004587, Aco004610, Aco004637, Aco004638, Aco004641, Aco004675, Aco004683, Aco004690, Aco004713, Aco004722, Aco004757, Aco004760, Aco004774, Aco004781, Aco004782, Aco004801, Aco004802, Aco004806,
Aco004816, Aco004834, Aco004858, Aco004877, Aco004894, Aco004899, Aco004920, Aco004926, Aco004936, Aco004952, Aco004953, Aco004954, Aco004955, Aco004968, Aco004970, Aco004976, Aco005047, Aco005057, Aco005082, Aco005087, Aco005090, Aco005115, Aco005123, Aco005156, Aco005161,
Aco005173, Aco005176, Aco005195, Aco005198, Aco005201, Aco005233, Aco005241, Aco005262, Aco005273, Aco005289, Aco005300, Aco005302, Aco005328, Aco005347, Aco005353, Aco005361, Aco005377, Aco005381, Aco005392, Aco005401, Aco005443, Aco005454, Aco005466, Aco005474, Aco005486,
Aco005498, Aco005500, Aco005511, Aco005515, Aco005553, Aco005575, Aco005584, Aco005599, Aco005655, Aco005682, Aco005708, Aco005727, Aco005749, Aco005787, Aco005805, Aco005812, Aco005839, Aco005855, Aco005878, Aco005880, Aco005885, Aco005898, Aco005904, Aco005923, Aco005929,
Aco005934, Aco005936, Aco005939, Aco005943, Aco005956, Aco005980, Aco005983, Aco005989, Aco006000, Aco006020, Aco006037, Aco006071, Aco006086, Aco006089, Aco006091, Aco006093, Aco006109, Aco006114, Aco006123, Aco006130, Aco006136, Aco006160, Aco006164, Aco006179, Aco006195,
Aco006222, Aco006224, Aco006232, Aco006234, Aco006236, Aco006238, Aco006244, Aco006276, Aco006309, Aco006311, Aco006314, Aco006317, Aco006329, Aco006339, Aco006344, Aco006350, Aco006357, Aco006362, Aco006371, Aco006382, Aco006394, Aco006400, Aco006402, Aco006438, Aco006446,
Aco006461, Aco006462, Aco006472, Aco006479, Aco006485, Aco006487, Aco006489, Aco006490, Aco006523, Aco006556, Aco006567, Aco006571, Aco006575, Aco006583, Aco006584, Aco006594, Aco006602, Aco006608, Aco006652, Aco006654, Aco006669, Aco006693, Aco006715, Aco006767, Aco006794,
Aco006820, Aco006842, Aco006859, Aco006867, Aco006869, Aco006883, Aco006886, Aco006887, Aco006902, Aco006934, Aco006950, Aco006954, Aco006968, Aco006969, Aco007002, Aco007004, Aco007029, Aco007037, Aco007055, Aco007065, Aco007086, Aco007095, Aco007099, Aco007110, Aco007114,
Aco007156, Aco007176, Aco007187, Aco007194, Aco007250, Aco007266, Aco007277, Aco007280, Aco007293, Aco007299, Aco007305, Aco007306, Aco007333, Aco007335, Aco007340, Aco007352, Aco007359, Aco007376, Aco007377, Aco007404, Aco007406, Aco007411, Aco007416, Aco007514, Aco007518,
Aco007536, Aco007553, Aco007555, Aco007583, Aco007592, Aco007610, Aco007647, Aco007651, Aco007672, Aco007696, Aco007702, Aco007721, Aco007730, Aco007749, Aco007763, Aco007770, Aco007796, Aco007811, Aco007827, Aco007832, Aco007850, Aco007911, Aco007942, Aco007943, Aco007947,
Aco007961, Aco007966, Aco008006, Aco008017, Aco008049, Aco008062, Aco008079, Aco008172, Aco008185, Aco008214, Aco008243, Aco008244, Aco008246, Aco008252, Aco008253, Aco008268, Aco008292, Aco008309, Aco008331, Aco008344, Aco008352, Aco008367, Aco008371, Aco008372, Aco008392,
Aco008418, Aco008425, Aco008431, Aco008452, Aco008484, Aco008485, Aco008526, Aco008532, Aco008534, Aco008535, Aco008537, Aco008556, Aco008559, Aco008561, Aco008572, Aco008592, Aco008613, Aco008647, Aco008649, Aco008671, Aco008672, Aco008676, Aco008761, Aco008772, Aco008850,
Aco008851, Aco008912, Aco008915, Aco008931, Aco008952, Aco008982, Aco008986, Aco008998, Aco008999, Aco009013, Aco009023, Aco009032, Aco009038, Aco009062, Aco009095, Aco009159, Aco009160, Aco009175, Aco009196, Aco009211, Aco009215, Aco009216, Aco009225, Aco009230, Aco009260,
Aco009263, Aco009281, Aco009283, Aco009292, Aco009310, Aco009314, Aco009321, Aco009323, Aco009342, Aco009356, Aco009359, Aco009371, Aco009372, Aco009387, Aco009391, Aco009394, Aco009399, Aco009412, Aco009423, Aco009429, Aco009452, Aco009477, Aco009485, Aco009496, Aco009511,
Aco009521, Aco009584, Aco009587, Aco009644, Aco009646, Aco009664, Aco009670, Aco009672, Aco009690, Aco009695, Aco009726, Aco009732, Aco009760, Aco009766, Aco009797, Aco009819, Aco009887, Aco009900, Aco009905, Aco009908, Aco009922, Aco009923, Aco009946, Aco009968, Aco009969,
Aco009990, Aco009992, Aco010001, Aco010023, Aco010024, Aco010051, Aco010083, Aco010112, Aco010115, Aco010132, Aco010133, Aco010163, Aco010176, Aco010178, Aco010196, Aco010198, Aco010202, Aco010206, Aco010284, Aco010296, Aco010309, Aco010316, Aco010337, Aco010370, Aco010387,
Aco010499, Aco010516, Aco010538, Aco010544, Aco010561, Aco010603, Aco010621, Aco010622, Aco010650, Aco010668, Aco010693, Aco010712, Aco010714, Aco010720, Aco010746, Aco010758, Aco010762, Aco010803, Aco010829, Aco010838, Aco010864, Aco010867, Aco010881, Aco010906, Aco010944,
Aco010949, Aco010955, Aco010960, Aco010964, Aco010974, Aco010994, Aco011004, Aco011005, Aco011006, Aco011020, Aco011028, Aco011080, Aco011114, Aco011143, Aco011172, Aco011173, Aco011187, Aco011190, Aco011199, Aco011202, Aco011217, Aco011233, Aco011244, Aco011250, Aco011272,
Aco011295, Aco011296, Aco011307, Aco011328, Aco011338, Aco011347, Aco011385, Aco011397, Aco011426, Aco011430, Aco011460, Aco011468, Aco011469, Aco011473, Aco011501, Aco011507, Aco011520, Aco011523, Aco011528, Aco011552, Aco011553, Aco011563, Aco011568, Aco011569, Aco011599,
Aco011600, Aco011606, Aco011607, Aco011623, Aco011637, Aco011656, Aco011670, Aco011672, Aco011681, Aco011696, Aco011739, Aco011766, Aco011810, Aco011829, Aco011833, Aco011856, Aco011862, Aco011866, Aco011885, Aco011887, Aco011898, Aco011907, Aco011909, Aco011927, Aco011937,
Aco011939, Aco011942, Aco011957, Aco011960, Aco011962, Aco011963, Aco011972, Aco011974, Aco011999, Aco012049, Aco012064, Aco012068, Aco012093, Aco012108, Aco012113, Aco012122, Aco012126, Aco012133, Aco012142, Aco012145, Aco012189, Aco012200, Aco012223, Aco012231, Aco012259,
Aco012268, Aco012274, Aco012312, Aco012320, Aco012331, Aco012341, Aco012345, Aco012360, Aco012367, Aco012369, Aco012371, Aco012387, Aco012396, Aco012404, Aco012430, Aco012432, Aco012435, Aco012442, Aco012452, Aco012469, Aco012541, Aco012542, Aco012574, Aco012583, Aco012596,
Aco012619, Aco012620, Aco012627, Aco012634, Aco012713, Aco012725, Aco012727, Aco012760, Aco012767, Aco012776, Aco012789, Aco012806, Aco012837, Aco012844, Aco012863, Aco012868, Aco012869, Aco012870, Aco012887, Aco012890, Aco012892, Aco012894, Aco012938, Aco012953, Aco012965,
Aco013013, Aco013022, Aco013029, Aco013030, Aco013045, Aco013056, Aco013069, Aco013072, Aco013082, Aco013084, Aco013106, Aco013147, Aco013148, Aco013157, Aco013170, Aco013180, Aco013186, Aco013213, Aco013214, Aco013231, Aco013266, Aco013282, Aco013294, Aco013316, Aco013320,
Aco013324, Aco013349, Aco013350, Aco013368, Aco013369, Aco013372, Aco013374, Aco013383, Aco013391, Aco013394, Aco013421, Aco013441, Aco013445, Aco013446, Aco013449, Aco013469, Aco013493, Aco013494, Aco013504, Aco013529, Aco013530, Aco013544, Aco013579, Aco013585, Aco013595,
Aco013609, Aco013631, Aco013633, Aco013645, Aco013652, Aco013669, Aco013736, Aco013757, Aco013781, Aco013830, Aco013837, Aco013838, Aco013849, Aco013869, Aco013909, Aco013938, Aco013943, Aco013953, Aco013988, Aco014018, Aco014035, Aco014053, Aco014086, Aco014097, Aco014099,
Aco014102, Aco014110, Aco014118, Aco014128, Aco014132, Aco014137, Aco014159, Aco014180, Aco014184, Aco014208, Aco014212, Aco014220, Aco014236, Aco014253, Aco014254, Aco014273, Aco014286, Aco014305, Aco014313, Aco014356, Aco014360, Aco014387, Aco014388, Aco014390, Aco014391,
Aco014398, Aco014416, Aco014425, Aco014426, Aco014501, Aco014512, Aco014513, Aco014549, Aco014569, Aco014572, Aco014599, Aco014601, Aco014607, Aco014634, Aco014644, Aco014647, Aco014651, Aco014660, Aco014682, Aco014687, Aco014688, Aco014692, Aco014716, Aco014725, Aco014751,
Aco014763, Aco014793, Aco014832, Aco014842, Aco014876, Aco014877, Aco014915, Aco014930, Aco014942, Aco014981, Aco014982, Aco014983, Aco015005, Aco015012, Aco015018, Aco015044, Aco015074, Aco015079, Aco015088, Aco015105, Aco015121, Aco015123, Aco015129, Aco015146, Aco015154,
Aco015168, Aco015169, Aco015172, Aco015219, Aco015244, Aco015259, Aco015299, Aco015315, Aco015323, Aco015327, Aco015331, Aco015359, Aco015387, Aco015390, Aco015395, Aco015396, Aco015400, Aco015423, Aco015426, Aco015428, Aco015432, Aco015438, Aco015440, Aco015446, Aco015463,
Aco015478, Aco015512, Aco015515, Aco015533, Aco015538, Aco015540, Aco015568, Aco015574, Aco015576, Aco015619, Aco015626, Aco015649, Aco015651, Aco015661, Aco015682, Aco015689, Aco015716, Aco015730, Aco015734, Aco015740, Aco015742, Aco015759, Aco015767, Aco015782, Aco015801,
Aco015816, Aco015864, Aco015879, Aco015881, Aco015912, Aco015916, Aco015925, Aco015932, Aco015967, Aco015979, Aco015989, Aco015990, Aco015994, Aco016021, Aco016060, Aco016091, Aco016145, Aco016148, Aco016152, Aco016158, Aco016159, Aco016179, Aco016192, Aco016214, Aco016218,
Aco016230, Aco016235, Aco016285, Aco016321, Aco016346, Aco016353, Aco016357, Aco016376, Aco016403, Aco016480, Aco016500, Aco016545, Aco016562, Aco016574, Aco016591, Aco016594, Aco016595, Aco016623, Aco016639, Aco016653, Aco016678, Aco016696, Aco016701, Aco016702, Aco016725,
Aco016741, Aco016771, Aco016776, Aco016810, Aco016811, Aco016812, Aco016819, Aco016830, Aco016833, Aco016835, Aco016843, Aco016844, Aco016845, Aco016865, Aco016886, Aco016888, Aco016924, Aco016927, Aco016932, Aco016969, Aco016975, Aco016982, Aco016992, Aco016999, Aco017006,
Aco017097, Aco017139, Aco017145, Aco017156, Aco017172, Aco017223, Aco017276, Aco017285, Aco017289, Aco017313, Aco017346, Aco017348, Aco017349, Aco017359, Aco017362, Aco017437, Aco017452, Aco017458, Aco017484, Aco017488, Aco017489, Aco017491, Aco017501, Aco017522, Aco017523,
Aco017537, Aco017538, Aco017564, Aco017566, Aco017571, Aco017572, Aco017599, Aco017602, Aco017607, Aco017621, Aco017630, Aco017679, Aco017685, Aco017690, Aco017726, Aco017738, Aco017739, Aco017740, Aco017753, Aco017754, Aco017765, Aco017766, Aco017853, Aco017858, Aco017867,
Aco017903, Aco017904, Aco017919, Aco017967, Aco017979, Aco017981, Aco017993, Aco017999, Aco018002, Aco018024, Aco018030, Aco018066, Aco018069, Aco018098, Aco018101, Aco018109, Aco018131, Aco018146, Aco018161, Aco018167, Aco018176, Aco018211, Aco018240, Aco018250, Aco018266,
Aco018286, Aco018344, Aco018348, Aco018357, Aco018392, Aco018403, Aco018411, Aco018420, Aco018438, Aco018439, Aco018452, Aco018467, Aco018489, Aco018514, Aco018515, Aco018531, Aco018598, Aco018623, Aco018647, Aco018656, Aco018699, Aco018718, Aco018721, Aco018741, Aco018746,
Aco018784, Aco018864, Aco018875, Aco018893, Aco018905, Aco018925, Aco018959, Aco018988, Aco018998, Aco019026, Aco019030, Aco019049, Aco019050, Aco019059, Aco019060, Aco019061, Aco019115, Aco019134, Aco019135, Aco019196, Aco019199, Aco019218, Aco019236, Aco019294, Aco019306,
Aco019317, Aco019328, Aco019348, Aco019350, Aco019369, Aco019387, Aco019397, Aco019411, Aco019459, Aco019477, Aco019517, Aco019522, Aco019523, Aco019537, Aco019549, Aco019553, Aco019601, Aco019618, Aco019655, Aco019679, Aco019689, Aco019690, Aco019719, Aco019747, Aco019759,
Aco019778, Aco019785, Aco019874, Aco019878, Aco019893, Aco019908, Aco019914, Aco019946, Aco019947, Aco019957, Aco020027, Aco020073, Aco020101, Aco020102, Aco020127, Aco020138, Aco020157, Aco020212, Aco020213, Aco020219, Aco020251, Aco020258, Aco020262, Aco020290, Aco020297,
Aco020303, Aco020304, Aco020335, Aco020360, Aco020362, Aco020377, Aco020382, Aco020405, Aco020488, Aco020494, Aco020522, Aco020596, Aco020607, Aco020617, Aco020678, Aco020826, Aco020829, Aco020834, Aco020856, Aco020895, Aco020999, Aco021067, Aco021089, Aco021099, Aco021106,
Aco021116, Aco021125, Aco021129, Aco021151, Aco021170, Aco021246, Aco021247, Aco021292, Aco021296, Aco021300, Aco021309, Aco021318, Aco021320, Aco021332, Aco021335, Aco021360, Aco021363, Aco021372, Aco021378, Aco021382, Aco021390, Aco021420, Aco021484, Aco021485, Aco021495,
Aco021515, Aco021520, Aco021547, Aco021559, Aco021612, Aco021618, Aco021626, Aco021628, Aco021663, Aco021669, Aco021697, Aco021725, Aco021743, Aco021796, Aco021805, Aco021810, Aco021814, Aco021827, Aco021828, Aco021853, Aco021929, Aco021938, Aco021964, Aco021975, Aco021989,
Aco022013, Aco022039, Aco022051, Aco022063, Aco022066, Aco022072, Aco022085, Aco022088, Aco022108, Aco022109, Aco022110, Aco022129, Aco022148, Aco022160, Aco022162, Aco022163, Aco022179, Aco022217, Aco022221, Aco022247, Aco022276, Aco022278, Aco022282, Aco022283, Aco022394,
Aco022430, Aco022446, Aco022464, Aco022502, Aco022509, Aco022516, Aco022538, Aco022543, Aco022644, Aco022649, Aco022652, Aco022662, Aco022683, Aco022694, Aco022707, Aco022738, Aco022755, Aco022779, Aco022811, Aco022812, Aco022844, Aco022871, Aco022899, Aco022900, Aco022921,
Aco022934, Aco022944, Aco022953, Aco022963, Aco022980, Aco023006, Aco023039, Aco023053, Aco023082, Aco023088, Aco023184, Aco023207, Aco023211, Aco023214, Aco023228, Aco023264, Aco023269, Aco023272, Aco023289, Aco023330, Aco023373, Aco023403, Aco023409, Aco023435, Aco023453,
Aco023492, Aco023541, Aco023545, Aco023547, Aco023564, Aco023598, Aco023613, Aco023645, Aco023647, Aco023652, Aco023671, Aco023731, Aco023736, Aco023780, Aco023788, Aco023824, Aco023831, Aco023852, Aco023853, Aco023869, Aco023947, Aco023971, Aco023973, Aco023977, Aco023980,
Aco024007, Aco024008, Aco024022, Aco024051, Aco024129, Aco024146, Aco024153, Aco024175, Aco024207, Aco024250, Aco024256, Aco024270, Aco024279, Aco024335, Aco024338, Aco024375, Aco024404, Aco024414, Aco024450, Aco024466, Aco024469, Aco024505, Aco024521, Aco024598, Aco024613,
Aco024633, Aco024655, Aco024665, Aco024669, Aco024672, Aco024680, Aco024684, Aco024697, Aco024702, Aco024722, Aco024733, Aco024776, Aco024877, Aco024878, Aco024897, Aco024921, Aco024959, Aco024976, Aco024992, Aco024994, Aco025022, Aco025032, Aco025039, Aco025056, Aco025116,
Aco025118, Aco025138, Aco025142, Aco025155, Aco025163, Aco025261, Aco025271, Aco025277, Aco025293, Aco025304, Aco025309, Aco025313, Aco025315, Aco025365, Aco025393, Aco025402, Aco025435, Aco025462, Aco025464, Aco025473, Aco025502, Aco025555, Aco025569, Aco025589, Aco025620,
Aco025623, Aco025625, Aco025651, Aco025690, Aco025692, Aco025786, Aco025819, Aco025844, Aco025855, Aco025907, Aco025911, Aco025931, Aco026000, Aco026032, Aco026098, Aco026100, Aco026101, Aco026153, Aco026172, Aco026211, Aco026250, Aco026303, Aco026309, Aco026337, Aco026405,
Aco026485, Aco026505, Aco026531, Aco026626, Aco026629, Aco026661, Aco026693, Aco026719, Aco026808, Aco026888, Aco026893, Aco026934, Aco026963, Aco027037, Aco027069, Aco027071, Aco027136, Aco027156, Aco027165, Aco027182, Aco027228, Aco027261, Aco027270, Aco027283, Aco027357,
Aco027368, Aco027370, Aco027375, Aco027385, Aco027416, Aco027425, Aco027477, Aco027482, Aco027487, Aco027504, Aco027559, Aco027611, Aco027617, Aco027639, Aco027647, Aco027649, Aco027659, Aco027662, Aco027680, Aco027692, Aco027693, Aco027712, Aco027766, Aco027807, Aco027810,
Aco027857, Aco027862, Aco027864, Aco027866, Aco027869, Aco027889, Aco028032, Aco028068, Aco028069, Aco028118, Aco028140, Aco028158, Aco028244, Aco028246, Aco028292, Aco028293, Aco028298, Aco028304, Aco028327, Aco028336, Aco028370, Aco028466, Aco028570, Aco028577, Aco028593,
Aco028667, Aco028671, Aco028676, Aco028678, Aco028759, Aco028761, Aco028762, Aco028840, Aco028850, Aco028885, Aco028984, Aco029050, Aco029097, Aco029098, Aco029101, Aco029109, Aco029113, Aco029120, Aco029132, Aco029133, Aco029139, Aco029150, Aco029152, Aco029230, Aco029259,
Aco029323, Aco029329, Aco029336, Aco029353, Aco029356, Aco029369, Aco029378, Aco029387, Aco029394, Aco029397, Aco029451, Aco029461, Aco029494, Aco029531, Aco029586, Aco029620, Aco029635, Aco029639, Aco029667, Aco029698, Aco029699, Aco029700, Aco029751, Aco029767, Aco029768,
Aco029872, Aco029894, Aco029904, Aco029918, Aco029942, Aco029948, Aco029977, Aco029980, Aco029994, Aco030020, Aco030049, Aco030055, Aco030095, Aco030107, Aco030129, Aco030251, Aco030281, Aco030282, Aco030300, Aco030326, Aco030341, Aco030345, Aco030354, Aco030461, Aco030479,
Aco030489, Aco030496, Aco030498, Aco030499, Aco030515, Aco030522, Aco030541, Aco030588, Aco030618, Aco030632, Aco030633, Aco030791, Aco030795, Aco030802, Aco030848, Aco030865, Aco030941, Aco030971, Aco031054, Aco031098, Aco031099, Aco031126, Aco031133, Aco031212, Aco031267,
Aco031277, Aco031282, Aco031302, Aco031303, Aco031314, Aco031352, Aco031427, Aco031532, Aco031545, Aco031552, Aco031627, Aco031682, Aco031705, Aco031758, Aco031761, Aco031825, Aco031832, Aco031862, Aco031868, Aco031871, Aco031880, Aco031883, Aco031891, Aco031892

Regulon: Aco009598 targets
